Organism: Tarenaya hassleriana
Source: MapMan bin assignment (PLAZA 5.0)

Genes assigned to this bin (2):
- THA.LOC104825190
- THA.LOC104811995

MapMan bin: Photosynthesis > photophosphorylation > cytochrome b6/f complex > assembly > CCB cytochrome b6 maturation system (system IV) > assembly factor (CCB2)
Identifier: 1.1.2.9.1.2
Parent bin: Photosynthesis > photophosphorylation > cytochrome b6/f complex > assembly > CCB cytochrome b6 maturation system (system IV)
